MapMan bin: Amino acid metabolism > biosynthesis > glutamate family > glutamate-derived amino acids > arginine > ornithine carbamoyltransferase
Species: Marchantia polymorpha
Database: MapMan bin assignment (PLAZA 5.0)
Identifier: 4.1.1.1.2.2
Parent bin: Amino acid metabolism > biosynthesis > glutamate family > glutamate-derived amino acids > arginine

Genes assigned to this bin (1):
- Mapoly0003s0042
